A KEGG organism pathway
Organism: Paraburkholderia ginsengisoli (Prokaryotes > Bacteria > Betaproteobacteria > Paraburkholderia)
Derived from the reference map by orthology, which does not show that the pathway is active here.

## Genes
* I6I06_14085: D-alanine--D-alanine ligase [K01921; EC 6.3.2.4]
* alr (I6I06_02745): alanine racemase [K01775; EC 5.1.1.1]
* murF (I6I06_14055): UDP-N-acetylmuramoyl-tripeptide--D-alanyl-D-alanine ligase [K01929; EC 6.3.2.10]
* I6I06_14060: phospho-N-acetylmuramoyl-pentapeptide-transferase [K01000; EC 2.7.8.13]
* murG (I6I06_14075): undecaprenyldiphospho-muramoylpentapeptide beta-N-acetylglucosaminyltransferase [K02563; EC 2.4.1.227]

The pathway described above: Vancomycin resistance - Paraburkholderia ginsengisoli
KEGG pathway pgis01502
Class: Human Diseases > Drug resistance: antimicrobial

Vancomycin (VCM) is a glycopeptide antibiotic agent that inhibits the synthesis of peptidolgycan in the production of bacterial cell walls. It is active in most Gram-positive bacteria and acts by binding to the D-Ala-D-Ala C-terminus of pentapeptide, thus blocking the addition of subunits to the peptidoglycan backbone. The resistance to VCM was first described among enterococci in the late 1980s in Europe. Subsequently, vancomycin-resistant enteococci (VRE) have been observed in many countries. The genes encoding resistance are carried on plasmids that can tranfer themselves from cell to cell and on tranponsons that can jump from plamids to the chromosome. Up to now, at least six resistance operon types are characterized, namely VanA, VanB, VanC, VanD, VanE and VanG. The VanA and VanB operons are detected on plasmids or in the chromosome, whereas the rest are found in the chromosome. In addition, Streptomyces, which is non-pathogenic, non-glycopeptide-producing actinomycete, also shows high-level resistance to VCM. In Streptomyces, novel genes (vanK and vanJ) are characterized with no counterparts found in the resistance clusters of pathogenic bacteria. The expression of vancomycin resistance pathway is induced by the VanS-VanR two component system, and D-Ala-D-Lac or D-Ala-D-Ser dipsipeptides are formed in place of D-Ala-D-Ala dipeptide. Thus, VCM cannot bind to pentadepsipeptide[D-Lac] or pentadepsipeptide[D-Ser]. The D-Ala-D-Lac variation shows high levels of resistance to VCM, especially in VanA type, wheras the D-Ala-D-Ser variation shows low levels of resistance. The modified pepidoglycan can interact with cross-linking enzymes (PBPs), thus cell wall is successfully formed.
